Clusters of the STRING functional association network
Organism: Aspergillus sclerotialis

Mixed, incl. PCNA-Dependent Long Patch Base Excision Repair, and WSC domain: PHISCL_10415 (Uncharacterized protein); PHISCL_10215 (Uncharacterized protein); PHISCL_10383 (Uncharacterized protein); PHISCL_10920 (WSC domain protein); PHISCL_09661 (Cupin domain protein); PHISCL_10210 (Retrotransposon gag protein); PHISCL_10276 (Uncharacterized protein); PHISCL_08408 (Uncharacterized protein); PHISCL_07989 (Uncharacterized protein); PHISCL_08312 (Conserved fungal protein); PHISCL_07489 (Uncharacterized protein); PHISCL_06688 (TPR domain protein); PHISCL_06729 (Nuclear transport factor); PHISCL_08226 (Uncharacterized protein); PHISCL_06055 (UDP-galactopyranose mutase); PHISCL_07257 (Chromo domain-containing protein); PHISCL_07025 (Uncharacterized protein); PHISCL_05378 (Hydrolase family 71 protein); PHISCL_05978 (Uncharacterized protein); PHISCL_04615 (Uncharacterized protein); PHISCL_03456 (Uncharacterized protein); PHISCL_03585 (Pentatricopeptide repeat protein); PHISCL_03381 (Uncharacterized protein); PHISCL_08563 (WSC domain protein); PHISCL_03070 (Glucan endo-1,3-alpha-glucosidase agn1); PHISCL_02964 (SsDNA binding protein Ssb3); PHISCL_08255 (Alginate_lyase domain-containing protein); PHISCL_02941 (Uncharacterized protein); PHISCL_06548 (Uncharacterized protein); PHISCL_06834 (Uncharacterized protein); PHISCL_01585 (HLH transcription factor PalcA); PHISCL_01131 (Uncharacterized protein); PHISCL_00389 (WSC domain protein); PHISCL_00523 (Uncharacterized protein); PHISCL_04888 (Uncharacterized protein); PHISCL_03591 (ER membrane protein Wsc4); PHISCL_04386 (Uncharacterized protein)
Mixed, incl. PCNA-Dependent Long Patch Base Excision Repair, and WSC domain: PHISCL_10415 (Uncharacterized protein); PHISCL_10215 (Uncharacterized protein); PHISCL_10383 (Uncharacterized protein); PHISCL_10920 (WSC domain protein); PHISCL_09661 (Cupin domain protein); PHISCL_10210 (Retrotransposon gag protein); PHISCL_08408 (Uncharacterized protein); PHISCL_07989 (Uncharacterized protein); PHISCL_08312 (Conserved fungal protein); PHISCL_07489 (Uncharacterized protein); PHISCL_06688 (TPR domain protein); PHISCL_06729 (Nuclear transport factor); PHISCL_08226 (Uncharacterized protein); PHISCL_06055 (UDP-galactopyranose mutase); PHISCL_07257 (Chromo domain-containing protein); PHISCL_05978 (Uncharacterized protein); PHISCL_04615 (Uncharacterized protein); PHISCL_03456 (Uncharacterized protein); PHISCL_03585 (Pentatricopeptide repeat protein); PHISCL_08563 (WSC domain protein); PHISCL_03070 (Glucan endo-1,3-alpha-glucosidase agn1); PHISCL_02964 (SsDNA binding protein Ssb3); PHISCL_08255 (Alginate_lyase domain-containing protein); PHISCL_06548 (Uncharacterized protein); PHISCL_06834 (Uncharacterized protein); PHISCL_01131 (Uncharacterized protein); PHISCL_00389 (WSC domain protein); PHISCL_00523 (Uncharacterized protein); PHISCL_03591 (ER membrane protein Wsc4)
Mixed, incl. WSC domain, and PCNA-Dependent Long Patch Base Excision Repair: PHISCL_10415 (Uncharacterized protein); PHISCL_10215 (Uncharacterized protein); PHISCL_10920 (WSC domain protein); PHISCL_09661 (Cupin domain protein); PHISCL_10210 (Retrotransposon gag protein); PHISCL_08408 (Uncharacterized protein); PHISCL_08312 (Conserved fungal protein); PHISCL_06688 (TPR domain protein); PHISCL_06729 (Nuclear transport factor); PHISCL_08226 (Uncharacterized protein); PHISCL_06055 (UDP-galactopyranose mutase); PHISCL_07257 (Chromo domain-containing protein); PHISCL_04615 (Uncharacterized protein); PHISCL_03585 (Pentatricopeptide repeat protein); PHISCL_08563 (WSC domain protein); PHISCL_03070 (Glucan endo-1,3-alpha-glucosidase agn1); PHISCL_02964 (SsDNA binding protein Ssb3); PHISCL_06548 (Uncharacterized protein); PHISCL_06834 (Uncharacterized protein); PHISCL_01131 (Uncharacterized protein); PHISCL_00389 (WSC domain protein); PHISCL_00523 (Uncharacterized protein); PHISCL_03591 (ER membrane protein Wsc4)
Mixed, incl. WSC domain, and Glucan endo-1,3-alpha-glucosidase activity: PHISCL_10415 (Uncharacterized protein); PHISCL_10215 (Uncharacterized protein); PHISCL_10920 (WSC domain protein); PHISCL_09661 (Cupin domain protein); PHISCL_08408 (Uncharacterized protein); PHISCL_08312 (Conserved fungal protein); PHISCL_06729 (Nuclear transport factor); PHISCL_08226 (Uncharacterized protein); PHISCL_06055 (UDP-galactopyranose mutase); PHISCL_03585 (Pentatricopeptide repeat protein); PHISCL_08563 (WSC domain protein); PHISCL_03070 (Glucan endo-1,3-alpha-glucosidase agn1); PHISCL_02964 (SsDNA binding protein Ssb3); PHISCL_06834 (Uncharacterized protein); PHISCL_01131 (Uncharacterized protein); PHISCL_00389 (WSC domain protein); PHISCL_00523 (Uncharacterized protein); PHISCL_03591 (ER membrane protein Wsc4)
Mixed, incl. WSC domain, and dUTP catabolic process: PHISCL_10215 (Uncharacterized protein); PHISCL_10920 (WSC domain protein); PHISCL_09661 (Cupin domain protein); PHISCL_08408 (Uncharacterized protein); PHISCL_08312 (Conserved fungal protein); PHISCL_06729 (Nuclear transport factor); PHISCL_08226 (Uncharacterized protein); PHISCL_03585 (Pentatricopeptide repeat protein); PHISCL_08563 (WSC domain protein); PHISCL_02964 (SsDNA binding protein Ssb3); PHISCL_01131 (Uncharacterized protein); PHISCL_00389 (WSC domain protein); PHISCL_03591 (ER membrane protein Wsc4)
WSC domain: PHISCL_10920 (WSC domain protein); PHISCL_06729 (Nuclear transport factor); PHISCL_08563 (WSC domain protein); PHISCL_00389 (WSC domain protein); PHISCL_03591 (ER membrane protein Wsc4)
Mixed, incl. Protein of unknown function DUF4246, and Tripeptidyl-peptidase activity: PHISCL_10883 (Uncharacterized protein); PHISCL_10466 (Uncharacterized protein); PHISCL_04907 (Uncharacterized protein); PHISCL_02873 (Uncharacterized protein); PHISCL_02278 (Uncharacterized protein)
Mixed, incl. dUTP catabolic process, and Centromeric DNA binding: PHISCL_10215 (Uncharacterized protein); PHISCL_09661 (Cupin domain protein); PHISCL_08312 (Conserved fungal protein); PHISCL_03585 (Pentatricopeptide repeat protein); PHISCL_02964 (SsDNA binding protein Ssb3); PHISCL_01131 (Uncharacterized protein)
Mixed, incl. RNA-directed DNA polymerase, and Chromo domain: PHISCL_10202 (To reverse transcriptase); PHISCL_10123 (To reverse transcriptase); PHISCL_10316 (To reverse transcriptase); PHISCL_10266 (Uncharacterized protein); PHISCL_06989 (Polysaccharide deacetylase); PHISCL_10278 (Chromo domain-containing protein); PHISCL_10218 (To reverse transcriptase); PHISCL_04928 (Reverse transcriptase Ty1/copia-type domain-containing protein); PHISCL_10522 (To reverse transcriptase); PHISCL_10322 (To reverse transcriptase); PHISCL_04777 (Uncharacterized protein); PHISCL_00150 (Uncharacterized protein)
RNA-directed DNA polymerase, and NodB homology domain: PHISCL_10202 (To reverse transcriptase); PHISCL_10123 (To reverse transcriptase); PHISCL_10266 (Uncharacterized protein); PHISCL_06989 (Polysaccharide deacetylase); PHISCL_10218 (To reverse transcriptase); PHISCL_10322 (To reverse transcriptase)
Purine nucleobase transport, and LDOC1-related: PHISCL_10527 (Uncharacterized protein); PHISCL_10323 (Retrotransposon gag protein); PHISCL_07374 (SANT); PHISCL_07373 (Nucleoside transporter); PHISCL_08018 (Uncharacterized protein); PHISCL_07372 (Nucleoside transporter); PHISCL_04521 (Uncharacterized protein); PHISCL_07370 (MYB DNA-binding-protein)
Mixed, incl. GDSL lipase/esterase, and Sedolisin domain: PHISCL_09551 (Uncharacterized protein); PHISCL_09222 (Lipase_GDSL domain-containing protein); PHISCL_08565 (Uncharacterized protein); PHISCL_04436 (NACHT domain protein); PHISCL_09330 (Peptidase S53 domain-containing protein)
Ribonuclease MRP complex, and CorA-like Mg2+ transporter protein: PHISCL_10467 (CorA-like Mg2+ transporter protein); PHISCL_10237 (Uncharacterized protein); PHISCL_09711 (Uncharacterized protein); PHISCL_10436 (Uncharacterized protein); PHISCL_08292 (Ribosome biogenesis protein Kri1); PHISCL_09475 (Uncharacterized protein); PHISCL_06408 (Uncharacterized protein); PHISCL_04399 (Ribonuclease P); PHISCL_09199 (POP4 domain-containing protein); PHISCL_03466 (Uncharacterized protein); PHISCL_09135 (Uncharacterized protein); PHISCL_00122 (CorA-like Mg2+ transporter protein)
Ribonuclease MRP complex: PHISCL_09711 (Uncharacterized protein); PHISCL_10436 (Uncharacterized protein); PHISCL_09475 (Uncharacterized protein); PHISCL_06408 (Uncharacterized protein); PHISCL_04399 (Ribonuclease P); PHISCL_09199 (POP4 domain-containing protein)
Mixed, incl. Myb domain, and Feruloyl esterase activity: PHISCL_09616 (Regulator medusa); PHISCL_07405 (Uncharacterized protein); PHISCL_05586 (Uncharacterized protein); PHISCL_10133 (Uncharacterized protein); PHISCL_08915 (Uncharacterized protein)
Type I 3-dehydroquinase, and Phenylalanine, tyrosine and tryptophan biosynthesis: PHISCL_04132 (Transcription factor); PHISCL_04130 (Pentafunctional arom polypeptide); PHISCL_02140 (Uncharacterized protein); PHISCL_01136 (Uncharacterized protein); PHISCL_02380 (Uncharacterized protein)
Mixed, incl. Mitochondrial outer membrane translocase complex assembly, and Vitamin transport: PHISCL_10621 (Apc13 domain-containing protein); PHISCL_10150 (Uncharacterized protein); PHISCL_05375 (Uncharacterized protein); PHISCL_07983 (Outer membrane protein TOM13); PHISCL_07747 (Uncharacterized protein); PHISCL_05542 (Uncharacterized protein); PHISCL_01833 (RING-type domain-containing protein)
Mixed, incl. Endosomal Sorting Complex Required For Transport (ESCRT), and ESCRT III complex: PHISCL_10082 (Arrestin_C domain-containing protein); PHISCL_10254 (CYSTM domain-containing protein); PHISCL_09908 (Transcription factor Rap1); PHISCL_09831 (pH-response regulator protein palC); PHISCL_09109 (UEV domain-containing protein); PHISCL_09054 (Snf7 family); PHISCL_08929 (Mitochondrial AAA ATPase); PHISCL_08750 (Magnesium dependent phosphatase); PHISCL_08455 (Vacuolar protein-sorting-associated protein); PHISCL_09578 (Vacuolar protein sorting-associated protein 28); PHISCL_10479 (Uncharacterized protein); PHISCL_07366 (Vacuolar protein-sorting protein BRO1); PHISCL_10097 (SB domain-containing protein); PHISCL_06168 (Vacuolar protein sorting-associated protein 27); PHISCL_05767 (Uncharacterized protein); PHISCL_05574 (Uncharacterized protein); PHISCL_05568 (AAA family ATPase); PHISCL_05019 (Uncharacterized protein); PHISCL_04889 (C2H2 transcription factor Egr2); PHISCL_04717 (Endosome-associated ubiquitin isopeptidase AmsH); PHISCL_04601 (Uncharacterized protein); PHISCL_06169 (Ubiquitin carboxyl-terminal hydrolase); PHISCL_03919 (Uncharacterized protein); PHISCL_09633 (Uncharacterized protein); PHISCL_05020 (Calpain catalytic domain-containing protein); PHISCL_08368 (SH3 domain-containing protein); PHISCL_03318 (Binding modulator protein Alg2); PHISCL_04041 (Eukaryotic aspartyl protease); PHISCL_03204 (Uncharacterized protein); PHISCL_03081 (Calpain-like protein); PHISCL_01986 (Vacuolar-sorting protein SNF8); PHISCL_05818 (Uncharacterized protein); PHISCL_01499 (Uncharacterized protein); PHISCL_02155 (BRO1 domain-containing protein); PHISCL_02902 (Charged multivesicular body protein); PHISCL_04212 (Vacuolar protein sorting-associated protein); PHISCL_00248 (Vacuolar protein sorting protein); PHISCL_01356 (Uncharacterized protein); PHISCL_00237 (Chromosome segregation protein pcs1)
Endosomal Sorting Complex Required For Transport (ESCRT), and ALIX V-shaped domain: PHISCL_09908 (Transcription factor Rap1); PHISCL_09109 (UEV domain-containing protein); PHISCL_09054 (Snf7 family); PHISCL_08929 (Mitochondrial AAA ATPase); PHISCL_08750 (Magnesium dependent phosphatase); PHISCL_08455 (Vacuolar protein-sorting-associated protein); PHISCL_09578 (Vacuolar protein sorting-associated protein 28); PHISCL_07366 (Vacuolar protein-sorting protein BRO1); PHISCL_10097 (SB domain-containing protein); PHISCL_06168 (Vacuolar protein sorting-associated protein 27); PHISCL_05767 (Uncharacterized protein); PHISCL_05574 (Uncharacterized protein); PHISCL_05568 (AAA family ATPase); PHISCL_05019 (Uncharacterized protein); PHISCL_04601 (Uncharacterized protein); PHISCL_03204 (Uncharacterized protein); PHISCL_01986 (Vacuolar-sorting protein SNF8); PHISCL_01499 (Uncharacterized protein); PHISCL_02155 (BRO1 domain-containing protein); PHISCL_02902 (Charged multivesicular body protein); PHISCL_04212 (Vacuolar protein sorting-associated protein); PHISCL_00248 (Vacuolar protein sorting protein); PHISCL_01356 (Uncharacterized protein)
Snf7 family, and ALIX V-shaped domain: PHISCL_09054 (Snf7 family); PHISCL_08929 (Mitochondrial AAA ATPase); PHISCL_08750 (Magnesium dependent phosphatase); PHISCL_07366 (Vacuolar protein-sorting protein BRO1); PHISCL_05767 (Uncharacterized protein); PHISCL_05574 (Uncharacterized protein); PHISCL_05568 (AAA family ATPase); PHISCL_05019 (Uncharacterized protein); PHISCL_04601 (Uncharacterized protein); PHISCL_03204 (Uncharacterized protein); PHISCL_01499 (Uncharacterized protein); PHISCL_02155 (BRO1 domain-containing protein); PHISCL_02902 (Charged multivesicular body protein); PHISCL_04212 (Vacuolar protein sorting-associated protein); PHISCL_01356 (Uncharacterized protein)
Snf7 family, and MIT domain superfamily: PHISCL_09054 (Snf7 family); PHISCL_05767 (Uncharacterized protein); PHISCL_05574 (Uncharacterized protein); PHISCL_05019 (Uncharacterized protein); PHISCL_04601 (Uncharacterized protein); PHISCL_03204 (Uncharacterized protein); PHISCL_01499 (Uncharacterized protein); PHISCL_02902 (Charged multivesicular body protein); PHISCL_04212 (Vacuolar protein sorting-associated protein); PHISCL_01356 (Uncharacterized protein)
Snf7: PHISCL_09054 (Snf7 family); PHISCL_05767 (Uncharacterized protein); PHISCL_01499 (Uncharacterized protein); PHISCL_02902 (Charged multivesicular body protein); PHISCL_01356 (Uncharacterized protein)
Multivesicular body, and MIT domain superfamily: PHISCL_05574 (Uncharacterized protein); PHISCL_05019 (Uncharacterized protein); PHISCL_04601 (Uncharacterized protein); PHISCL_03204 (Uncharacterized protein); PHISCL_04212 (Vacuolar protein sorting-associated protein)
ESCRT II complex, and ESCRT assembly domain: PHISCL_08455 (Vacuolar protein-sorting-associated protein); PHISCL_09578 (Vacuolar protein sorting-associated protein 28); PHISCL_10097 (SB domain-containing protein); PHISCL_01986 (Vacuolar-sorting protein SNF8); PHISCL_00248 (Vacuolar protein sorting protein)
Mixed, incl. Saponin metabolic process, and Galactose metabolism: PHISCL_09265 (Transcription factor); PHISCL_09558 (Integral membrane protein); PHISCL_10712 (Hydrolase); PHISCL_03795 (Uncharacterized protein); PHISCL_02943 (Uncharacterized protein)
Mixed, incl. Cellular response to pH, and Calpain-like thiol protease family.: PHISCL_10082 (Arrestin_C domain-containing protein); PHISCL_09831 (pH-response regulator protein palC); PHISCL_10479 (Uncharacterized protein); PHISCL_04889 (C2H2 transcription factor Egr2); PHISCL_03919 (Uncharacterized protein); PHISCL_09633 (Uncharacterized protein); PHISCL_05020 (Calpain catalytic domain-containing protein); PHISCL_03318 (Binding modulator protein Alg2); PHISCL_04041 (Eukaryotic aspartyl protease); PHISCL_03081 (Calpain-like protein); PHISCL_05818 (Uncharacterized protein); PHISCL_00237 (Chromosome segregation protein pcs1)
Cellular response to pH, and PcG protein complex: PHISCL_10082 (Arrestin_C domain-containing protein); PHISCL_09831 (pH-response regulator protein palC); PHISCL_10479 (Uncharacterized protein); PHISCL_04889 (C2H2 transcription factor Egr2); PHISCL_03919 (Uncharacterized protein); PHISCL_09633 (Uncharacterized protein)
HDR through Single Strand Annealing (SSA), and DNA damage checkpoint signaling: PHISCL_11234 (Uncharacterized protein); PHISCL_10933 (DNA repair protein Rad50); PHISCL_10587 (Uncharacterized protein); PHISCL_10304 (Uncharacterized protein); PHISCL_10138 (ERCC4 domain protein); PHISCL_10162 (Uncharacterized protein); PHISCL_09716 (Uncharacterized protein); PHISCL_09238 (zf-GRF domain-containing protein); PHISCL_10916 (Uncharacterized protein); PHISCL_09420 (Uncharacterized protein); PHISCL_10866 (Nuclear pore complex); PHISCL_10386 (Uncharacterized protein); PHISCL_08186 (Replication protein A subunit); PHISCL_08456 (Uncharacterized protein); PHISCL_09641 (Uncharacterized protein); PHISCL_08260 (ERCC4 domain-containing protein); PHISCL_10389 (Uncharacterized protein); PHISCL_07003 (Uncharacterized protein); PHISCL_06452 (DNA topoisomerase); PHISCL_06489 (Serine threonine-protein kinase CHK1); PHISCL_09986 (Rad51 domain-containing protein); PHISCL_06706 (Helicase C-terminal domain-containing protein); PHISCL_07784 (Genome instability protein); PHISCL_05888 (Double-strand break repair protein); PHISCL_06042 (DNA repair protein Rad50); PHISCL_06026 (DNA repair protein RAD57); PHISCL_05320 (Cytochrome p450); PHISCL_10682 (Uncharacterized protein); PHISCL_05382 (BRCT domain-containing protein); PHISCL_05053 (DEXDc); PHISCL_04022 (Uncharacterized protein); PHISCL_03217 (EthD domain-containing protein); PHISCL_02957 (Serine/threonine-protein kinase Tel1); PHISCL_02951 (Uncharacterized protein); PHISCL_07970 (Meiotic recombination protein Dmc1); PHISCL_02871 (XPG I-region); PHISCL_02777 (DNA repair protein RAD51 homolog); PHISCL_03940 (Uncharacterized protein); PHISCL_01572 (Checkpoint protein); PHISCL_03286 (Replication factor-a protein); PHISCL_07077 (Helicase); PHISCL_06041 (DNA repair protein Rad1); PHISCL_01143 (AAA domain-containing protein); PHISCL_00532 (DNA-helicase); PHISCL_00479 (RECA_2 domain-containing protein); PHISCL_00352 (Uncharacterized protein); PHISCL_00885 (Exonuclease); PHISCL_01853 (DNA repair protein rad9); PHISCL_03503 (Serine threonine-protein kinase CHK1); PHISCL_04021 (FAT domain-containing protein); PHISCL_03515 (Uncharacterized protein); PHISCL_03468 (DNA Replication); PHISCL_03451 (ANK); PHISCL_03255 (Uncharacterized protein); PHISCL_00562 (ATP-dependent DNA helicase)
HDR through Single Strand Annealing (SSA), and DNA damage checkpoint signaling: PHISCL_11234 (Uncharacterized protein); PHISCL_10933 (DNA repair protein Rad50); PHISCL_10587 (Uncharacterized protein); PHISCL_10162 (Uncharacterized protein); PHISCL_09716 (Uncharacterized protein); PHISCL_09238 (zf-GRF domain-containing protein); PHISCL_10916 (Uncharacterized protein); PHISCL_09420 (Uncharacterized protein); PHISCL_10866 (Nuclear pore complex); PHISCL_08186 (Replication protein A subunit); PHISCL_08456 (Uncharacterized protein); PHISCL_10389 (Uncharacterized protein); PHISCL_06452 (DNA topoisomerase); PHISCL_06489 (Serine threonine-protein kinase CHK1); PHISCL_09986 (Rad51 domain-containing protein); PHISCL_07784 (Genome instability protein); PHISCL_05888 (Double-strand break repair protein); PHISCL_06042 (DNA repair protein Rad50); PHISCL_06026 (DNA repair protein RAD57); PHISCL_05320 (Cytochrome p450); PHISCL_10682 (Uncharacterized protein); PHISCL_05382 (BRCT domain-containing protein); PHISCL_05053 (DEXDc); PHISCL_04022 (Uncharacterized protein); PHISCL_02957 (Serine/threonine-protein kinase Tel1); PHISCL_07970 (Meiotic recombination protein Dmc1); PHISCL_02871 (XPG I-region); PHISCL_02777 (DNA repair protein RAD51 homolog); PHISCL_03940 (Uncharacterized protein); PHISCL_01572 (Checkpoint protein); PHISCL_03286 (Replication factor-a protein); PHISCL_07077 (Helicase); PHISCL_06041 (DNA repair protein Rad1); PHISCL_01143 (AAA domain-containing protein); PHISCL_00352 (Uncharacterized protein); PHISCL_00885 (Exonuclease); PHISCL_01853 (DNA repair protein rad9); PHISCL_03503 (Serine threonine-protein kinase CHK1); PHISCL_04021 (FAT domain-containing protein); PHISCL_03515 (Uncharacterized protein); PHISCL_03468 (DNA Replication); PHISCL_03451 (ANK); PHISCL_00562 (ATP-dependent DNA helicase)
HDR through Single Strand Annealing (SSA), and DNA damage checkpoint signaling: PHISCL_11234 (Uncharacterized protein); PHISCL_10933 (DNA repair protein Rad50); PHISCL_09716 (Uncharacterized protein); PHISCL_10916 (Uncharacterized protein); PHISCL_09420 (Uncharacterized protein); PHISCL_10866 (Nuclear pore complex); PHISCL_08186 (Replication protein A subunit); PHISCL_08456 (Uncharacterized protein); PHISCL_10389 (Uncharacterized protein); PHISCL_06452 (DNA topoisomerase); PHISCL_06489 (Serine threonine-protein kinase CHK1); PHISCL_09986 (Rad51 domain-containing protein); PHISCL_07784 (Genome instability protein); PHISCL_05888 (Double-strand break repair protein); PHISCL_06042 (DNA repair protein Rad50); PHISCL_06026 (DNA repair protein RAD57); PHISCL_05320 (Cytochrome p450); PHISCL_05382 (BRCT domain-containing protein); PHISCL_04022 (Uncharacterized protein); PHISCL_02957 (Serine/threonine-protein kinase Tel1); PHISCL_07970 (Meiotic recombination protein Dmc1); PHISCL_02871 (XPG I-region); PHISCL_02777 (DNA repair protein RAD51 homolog); PHISCL_03940 (Uncharacterized protein); PHISCL_01572 (Checkpoint protein); PHISCL_03286 (Replication factor-a protein); PHISCL_07077 (Helicase); PHISCL_06041 (DNA repair protein Rad1); PHISCL_01143 (AAA domain-containing protein); PHISCL_00352 (Uncharacterized protein); PHISCL_00885 (Exonuclease); PHISCL_01853 (DNA repair protein rad9); PHISCL_03503 (Serine threonine-protein kinase CHK1); PHISCL_04021 (FAT domain-containing protein); PHISCL_03515 (Uncharacterized protein); PHISCL_03468 (DNA Replication); PHISCL_03451 (ANK); PHISCL_00562 (ATP-dependent DNA helicase)
DNA damage checkpoint signaling, and Mre11 complex: PHISCL_10933 (DNA repair protein Rad50); PHISCL_10866 (Nuclear pore complex); PHISCL_08456 (Uncharacterized protein); PHISCL_06489 (Serine threonine-protein kinase CHK1); PHISCL_05888 (Double-strand break repair protein); PHISCL_06042 (DNA repair protein Rad50); PHISCL_05320 (Cytochrome p450); PHISCL_05382 (BRCT domain-containing protein); PHISCL_04022 (Uncharacterized protein); PHISCL_02957 (Serine/threonine-protein kinase Tel1); PHISCL_03940 (Uncharacterized protein); PHISCL_01572 (Checkpoint protein); PHISCL_06041 (DNA repair protein Rad1); PHISCL_01143 (AAA domain-containing protein); PHISCL_00885 (Exonuclease); PHISCL_01853 (DNA repair protein rad9); PHISCL_03503 (Serine threonine-protein kinase CHK1); PHISCL_04021 (FAT domain-containing protein); PHISCL_03468 (DNA Replication); PHISCL_03451 (ANK)
Mitotic G2/M transition checkpoint, and PIK-related kinase: PHISCL_05888 (Double-strand break repair protein); PHISCL_05382 (BRCT domain-containing protein); PHISCL_04022 (Uncharacterized protein); PHISCL_02957 (Serine/threonine-protein kinase Tel1); PHISCL_03940 (Uncharacterized protein); PHISCL_01572 (Checkpoint protein); PHISCL_06041 (DNA repair protein Rad1); PHISCL_01143 (AAA domain-containing protein); PHISCL_00885 (Exonuclease); PHISCL_01853 (DNA repair protein rad9); PHISCL_03503 (Serine threonine-protein kinase CHK1); PHISCL_04021 (FAT domain-containing protein); PHISCL_03468 (DNA Replication); PHISCL_03451 (ANK)
The FATC domain is named after FRAP, ATM, TRRAP C-terminal (PMID:10782091). The solution structure of the FATC domain suggests it plays a role in redox-dependent structural and cellular stability (PMID:15772072)., and Single-stranded DNA endodeoxyribonuclease activity: PHISCL_05888 (Double-strand break repair protein); PHISCL_04022 (Uncharacterized protein); PHISCL_02957 (Serine/threonine-protein kinase Tel1); PHISCL_00885 (Exonuclease); PHISCL_03468 (DNA Replication); PHISCL_03451 (ANK)
Strand invasion, and HDR through Single Strand Annealing (SSA): PHISCL_11234 (Uncharacterized protein); PHISCL_09716 (Uncharacterized protein); PHISCL_08186 (Replication protein A subunit); PHISCL_06452 (DNA topoisomerase); PHISCL_09986 (Rad51 domain-containing protein); PHISCL_07784 (Genome instability protein); PHISCL_06026 (DNA repair protein RAD57); PHISCL_07970 (Meiotic recombination protein Dmc1); PHISCL_02871 (XPG I-region); PHISCL_02777 (DNA repair protein RAD51 homolog); PHISCL_03286 (Replication factor-a protein); PHISCL_00352 (Uncharacterized protein); PHISCL_03515 (Uncharacterized protein); PHISCL_00562 (ATP-dependent DNA helicase)
Mixed, incl. Stress-induced protein, KGG, repeat: PHISCL_09232 (Zn(2)-C6 fungal-type domain-containing protein); PHISCL_05368 (Conidiation-specific protein Con-10); PHISCL_07580 (Conidiation-specific protein); PHISCL_04849 (Uncharacterized protein); PHISCL_00886 (Uncharacterized protein)
